Lysine biosynthesis VI

Organism: Vicia faba var. faba
Source: Plant Reactome R-VFA-1119419; GO: obsolete L-lysine biosynthetic process via diaminopimelate (GO:0009089)

Inferred computationally, by protein orthology, from the curated rice pathway; names of forms and residue numbers follow that pathway's proteins.

Part of: Amino acid biosynthesis

Steps (the source gives no order; links and order are inferred where one step's product is used by another):

Reaction 1: aspartate kinase plastidic
Equation: L-Asp + ATP -> 4-Phospho-L-aspartate + ADP
Takes place in: plastid stroma
Catalyst: aspartate kinase, aspartate kinase activity (EC 2.7.2.4)
Where:
  L-Asp = L-aspartate(1-)
  4-Phospho-L-aspartate = 4-phospho-L-aspartic acid
  aspartate kinase = any of Homologues of aspartokinase (LOC_OS03G63330.1), Homologues of bifunctional aspartokinase/homoserine dehydrogenase (LOC_OS08G25390.1)
  Homologues of aspartokinase (LOC_OS03G63330.1) = any of Vfaba.Hedin2.R1.5g082360, Vfaba.Hedin2.R1.1g117800
  Homologues of bifunctional aspartokinase/homoserine dehydrogenase (LOC_OS08G25390.1) = any of Vfaba.Hedin2.R1.2g108560, Vfaba.Hedin2.R1.6g129040, Vfaba.Hedin2.R1.6g129080
Leads to: step 2

Reaction 2: aspartate-semialdehyde dehydrogenase plastidic
Equation: 4-Phospho-L-aspartate + NADPH + H+ -> L-Aspartate 4-semialdehyde + NADP+ + Pi
Takes place in: plastid stroma
Catalyst: Vfaba.Hedin2.R1.6g195280, aspartate-semialdehyde dehydrogenase (NADP+) activity (EC 1.2.1.11)
Where:
  L-Aspartate 4-semialdehyde = L-aspartic 4-semialdehyde
Follows, from another pathway: aspartate kinase (in Homoserine biosynthesis)
Leads to: step 3

Reaction 3: dihydrodipicolinate synthase plastidic
Equation: L-Aspartate 4-semialdehyde + PYR -> 2,3-Dihydrodipicolinate + 2 H2O
Takes place in: plastid stroma
Catalyst: Homologues of dihydrodipicolinate synthase (LOC_OS04G18200.1), amine-lyase activity (EC 4.3.3)
Where:
  PYR = pyruvate
  2,3-Dihydrodipicolinate = (S)-2,3-dihydrodipicolinic acid
  Homologues of dihydrodipicolinate synthase (LOC_OS04G18200.1) = any of Vfaba.Hedin2.R1.4g036040, Vfaba.Hedin2.R1.5g062040, Vfaba.Hedin2.R1.4g035920, Vfaba.Hedin2.R1.4g036000
Leads to: step 4

Reaction 4: dihydrodipicolinate reductase plastidic
Equation: 2,3-Dihydrodipicolinate + H+ + NAD(P)H -> L-2,3,4,5-Tetrahydrodipicolinate + NAD(P)+
Takes place in: plastid stroma
Catalyst: dihydrodipicolinate reductase, 4-hydroxy-tetrahydrodipicolinate reductase activity (EC 1.17.1.8)
Where:
  NAD(P)H = any of NADH, NADPH
  L-2,3,4,5-Tetrahydrodipicolinate = (S)-2,3,4,5-tetrahydrodipicolinate(2-)
  NAD(P)+ = any of NAD+, NADP+
  dihydrodipicolinate reductase = any of Vfaba.Hedin2.R1.Ung112120, Vfaba.Hedin2.R1.3g137760
Follows, from another pathway: dihydrodipicolinate synthase (in Lysine biosynthesis I)
Leads to: step 5

Reaction 5: diaminopimelate aminotransferase plastidic
Equation: L-2,3,4,5-Tetrahydrodipicolinate + L-Glu + H2O -> LL-2,6-Diaminopimelate + 2OG
Takes place in: plastid stroma
Catalyst: diaminopimelate aminotransferase, transaminase activity (EC 2.6.1)
Where:
  L-Glu = L-glutamate(1-)
  LL-2,6-Diaminopimelate = LL-2,6-diaminopimelic acid
  2OG = 2-oxoglutarate(2-)
  diaminopimelate aminotransferase = any of Vfaba.Hedin2.R1.1g488440, Homologues of diaminopimelate aminotransferase (LOC_Os03g18810)
  Homologues of diaminopimelate aminotransferase (LOC_Os03g18810) = any of Vfaba.Hedin2.R1.6g103960, Vfaba.Hedin2.R1.2g275040
Follows, from another pathway: dihydrodipicolinate reductase (in Lysine biosynthesis I)

Reaction 6: diaminopimelate decarboxylase plastidic
Equation: H+ + meso-diaminopimelate -> CO2 + L-Lys
Takes place in: plastid stroma
Catalyst: Homologues of pyridoxal-dependent decarboxylase protein (LOC_OS02G24354.1), diaminopimelate decarboxylase activity (EC 4.1.1.20)
Where:
  meso-diaminopimelate = meso-2,6-diaminopimelic acid
  L-Lys = L-lysinium(1+)
  Homologues of pyridoxal-dependent decarboxylase protein (LOC_OS02G24354.1) = any of Vfaba.Hedin2.R1.1g480040, Vfaba.Hedin2.R1.1g353200, Vfaba.Hedin2.R1.1g480080

Participating genes (18): Vfaba.Hedin2.R1.1g117800, Vfaba.Hedin2.R1.1g353200, Vfaba.Hedin2.R1.1g480040, Vfaba.Hedin2.R1.1g480080, Vfaba.Hedin2.R1.1g488440, Vfaba.Hedin2.R1.2g108560, Vfaba.Hedin2.R1.2g275040, Vfaba.Hedin2.R1.3g137760, Vfaba.Hedin2.R1.4g035920, Vfaba.Hedin2.R1.4g036000, Vfaba.Hedin2.R1.4g036040, Vfaba.Hedin2.R1.5g062040, Vfaba.Hedin2.R1.5g082360, Vfaba.Hedin2.R1.6g103960, Vfaba.Hedin2.R1.6g129040, Vfaba.Hedin2.R1.6g129080, Vfaba.Hedin2.R1.6g195280, Vfaba.Hedin2.R1.Ung112120